LPS lipid A biosynthesis in Oceanobacillus sojae

Class: Bacterial outer membrane biogenesis. Proteins placed by automatic annotation (unreviewed entries).

Member: glucosamine-1-phosphate N-acetyltransferase (EC 2.3.1.157); UDP-N-acetylglucosamine diphosphorylase (EC 2.7.7.23). Genes: glmU (OSO01_40680, A0A511ZPL3)
  alpha-D-glucosamine 1-phosphate + acetyl-CoA = N-acetyl-alpha-D-glucosamine 1-phosphate + CoA + H(+) [RHEA:13725]
  N-acetyl-alpha-D-glucosamine 1-phosphate + UTP + H(+) = UDP-N-acetyl-alpha-D-glucosamine + diphosphate [RHEA:13509]
